Organism: Populus trichocarpa
Source: MapMan bin assignment (PLAZA 5.0)

Genes assigned to this bin (3):
- LOC18094715 (RING-box protein 1a)
- LOC18100330 (RING-box protein 1a)
- LOC7471662 (RING-box protein 1a)

MapMan bin: Protein homeostasis > ubiquitin-proteasome system > ubiquitin-fold protein conjugation > Cullin-based ubiquitylation complexes > SKP1-CUL1-FBX (SCF) E3 ubiquitin ligase complexes > UBQ-E2-recruiting component RBX1
Identifier: 19.2.2.8.1.3
Parent bin: Protein homeostasis > ubiquitin-proteasome system > ubiquitin-fold protein conjugation > Cullin-based ubiquitylation complexes > SKP1-CUL1-FBX (SCF) E3 ubiquitin ligase complexes
